Organism: Zhongshania antarctica. Proteins placed by automatic annotation (unreviewed entries).

Sub-pathway: phenylpyruvate from prephenate
Step 1 of 1: prephenate dehydratase (EC 4.2.1.51); chorismate mutase (EC 5.4.99.5). Genes: HNQ57_001412 (A0A840R200)
  prephenate + H(+) = 3-phenylpyruvate + CO2 + H2O [RHEA:21648]
  chorismate = prephenate [RHEA:13897]

Pathway: L-phenylalanine biosynthesis (amino-acid biosynthesis) in Zhongshania antarctica.
